Organism: Chloroflexus aurantiacus J-10-fl. Proteins placed by automatic annotation (unreviewed entries).

Other members. Genes: Caur_2805 (A9WKC8)

Pathway: 1-deoxy-D-xylulose 5-phosphate biosynthesis (metabolic intermediate biosynthesis) in Chloroflexus aurantiacus J-10-fl.
